Pathway: Inositol phosphate metabolism - Candidatus Methanoplasma termitum
KEGG pathway mear00562
Organism: Candidatus Methanoplasma termitum (Prokaryotes > Archaea > Thermoplasmatota > Methanoplasma)
Projected from a reference pathway through KEGG orthologs, so not all of it need apply to this organism.
Class: Metabolism > Carbohydrate metabolism

Reactions:
* 1D-myo-Inositol 3-phosphate => myo-Inositol. 1D-myo-Inositol 3-phosphate + H2O <=> myo-Inositol + Orthophosphate (R01187, EC 3.1.3.25). Catalysed by myo-inositol-1(or 4)-monophosphatase: suhB (Mpt1_c11880).
* Inositol 1-phosphate => myo-Inositol. Inositol 1-phosphate + H2O <=> myo-Inositol + Orthophosphate (R01185, EC 3.1.3.25). Catalysed by myo-inositol-1(or 4)-monophosphatase: suhB.
* Glycerone phosphate => D-Glyceraldehyde 3-phosphate. D-Glyceraldehyde 3-phosphate <=> Glycerone phosphate (R01015, EC 5.3.1.1). Catalysed by triosephosphate isomerase (TIM): tpiA (Mpt1_c07300).
* myo-Inositol 4-phosphate => myo-Inositol. myo-Inositol 4-phosphate + H2O <=> myo-Inositol + Orthophosphate (R01186, EC 3.1.3.25). Catalysed by myo-inositol-1(or 4)-monophosphatase: suhB.
